Organism: Bifidobacterium aerophilum. Proteins placed by automatic annotation (unreviewed entries).

Sub-pathway: XMP from xanthine
Step 1 of 1: xanthine phosphoribosyltransferase (EC 2.4.2.22). Genes: xpt (GFD25_04860, A0A6N9Z4B0)
  XMP + diphosphate = xanthine + 5-phospho-alpha-D-ribose 1-diphosphate [RHEA:10800]

Pathway: XMP biosynthesis via salvage pathway (purine metabolism) in Bifidobacterium aerophilum.
